RNA processing > ribonuclease activities > RNA-dependent RNase P complex > component RPP29/POP4
Ceratophyllum demersum, MapMan bin assignment (PLAZA 5.0)

Identifier: 16.6.3.4
Parent bin: RNA processing > ribonuclease activities > RNA-dependent RNase P complex

Genes assigned to this bin (1):
- CDE05G1905
